Pathway: Amino sugar and nucleotide sugar metabolism - Pseudomonas savastanoi pv. phaseolicola 1448A
KEGG pathway psp00520
Organism: Pseudomonas savastanoi pv. phaseolicola 1448A (Prokaryotes > Bacteria > other Gammaproteobacteria > Pseudomonas)
Projected from a reference pathway through KEGG orthologs, so not all of it need apply to this organism.
Class: Metabolism > Glycan biosynthesis and metabolism

## UDP-MurNAc biosynthesis, Fru-6P => UDP-MurNAc (module M00995, complete in this genome)
Step 1: D-Fructose 6-phosphate => D-Glucosamine 6-phosphate. L-Glutamine + D-Fructose 6-phosphate <=> L-Glutamate + D-Glucosamine 6-phosphate (R00768, EC 2.6.1.16). Catalysed by glutamine---fructose-6-phosphate transaminase (isomerizing): glmS (PSPPH_5203).
Step 2: D-Glucosamine 6-phosphate <=> alpha-D-Glucosamine 1-phosphate. alpha-D-Glucosamine 1-phosphate <=> D-Glucosamine 6-phosphate (R02060, EC 5.4.2.10). Catalysed by phosphoglucosamine mutase: glmM (PSPPH_4196).
Step 3: alpha-D-Glucosamine 1-phosphate => N-Acetyl-alpha-D-glucosamine 1-phosphate. Acetyl-CoA + alpha-D-Glucosamine 1-phosphate <=> CoA + N-Acetyl-alpha-D-glucosamine 1-phosphate (R05332, EC 2.3.1.157). Catalysed by bifunctional UDP-N-acetylglucosamine pyrophosphorylase / glucosamine-1-phosphate N-acetyltransferase: glmU (PSPPH_5205).
Step 4: N-Acetyl-alpha-D-glucosamine 1-phosphate => UDP-N-acetyl-alpha-D-glucosamine. UTP + N-Acetyl-alpha-D-glucosamine 1-phosphate <=> Diphosphate + UDP-N-acetyl-alpha-D-glucosamine (R00416, EC 2.7.7.23). Catalysed by bifunctional UDP-N-acetylglucosamine pyrophosphorylase / glucosamine-1-phosphate N-acetyltransferase: glmU.
Step 5: UDP-N-acetyl-alpha-D-glucosamine => UDP-N-acetyl-3-(1-carboxyvinyl)-D-glucosamine. Phosphoenolpyruvate + UDP-N-acetyl-alpha-D-glucosamine <=> UDP-N-acetyl-3-(1-carboxyvinyl)-D-glucosamine + Orthophosphate (R00660, EC 2.5.1.7). Catalysed by UDP-N-acetylglucosamine 1-carboxyvinyltransferase: murA (PSPPH_4139).
Step 6: UDP-N-acetyl-3-(1-carboxyvinyl)-D-glucosamine => UDP-N-acetylmuramate. UDP-N-acetylmuramate + NAD+ <=> UDP-N-acetyl-3-(1-carboxyvinyl)-D-glucosamine + NADH + H+ (R03191, EC 1.3.1.98). Catalysed by UDP-N-acetylmuramate dehydrogenase: murB (PSPPH_1631). Alternatively: UDP-N-acetylmuramate + NADP+ <=> UDP-N-acetyl-3-(1-carboxyvinyl)-D-glucosamine + NADPH + H+ (R03192, EC 1.3.1.98). Catalysed by UDP-N-acetylmuramate dehydrogenase: murB.

## UDP-MurNAc biosynthesis, anhMurNAc => UDP-MurNAc (module M00996, complete in this genome)
Step 1: 1,6-Anhydro-N-acetyl-beta-muramate => N-Acetylmuramic acid 6-phosphate. ATP + 1,6-Anhydro-N-acetyl-beta-muramate + H2O <=> ADP + N-Acetylmuramic acid 6-phosphate (R12755, EC 2.7.1.170). Catalysed by anhydro-N-acetylmuramic acid kinase: PSPPH_0686.
Step 2: N-Acetylmuramic acid 6-phosphate => N-Acetylmuramate. N-Acetylmuramic acid 6-phosphate + H2O <=> N-Acetylmuramate + Orthophosphate (R11785, EC 3.1.3.105). Catalysed by N-acetyl-D-muramate 6-phosphate phosphatase: gph2 (PSPPH_3671).
Step 3: N-Acetylmuramate => N-Acetylmuramic acid alpha-1-phosphate. N-Acetylmuramate + ATP <=> N-Acetylmuramic acid alpha-1-phosphate + ADP (R11024, EC 2.7.1.221). Catalysed by N-acetylmuramate 1-kinase: PSPPH_0637.
Step 4: N-Acetylmuramic acid alpha-1-phosphate => UDP-N-acetylmuramate. N-Acetylmuramic acid alpha-1-phosphate + UTP <=> UDP-N-acetylmuramate + Diphosphate (R11025, EC 2.7.7.99). Catalysed by N-acetyl-alpha-D-muramate 1-phosphate uridylyltransferase: PSPPH_0638.

## UDP-Glc biosynthesis, Glc => UDP-Glc (module M00549, complete in this genome)
Step 1: alpha-D-Glucose => alpha-D-Glucose 6-phosphate. ATP + alpha-D-Glucose <=> ADP + alpha-D-Glucose 6-phosphate (R01786, EC 2.7.1.2). Catalysed by glucokinase: glk (PSPPH_1178).
Step 2: alpha-D-Glucose 6-phosphate <=> D-Glucose 1-phosphate. D-Glucose 1-phosphate <=> alpha-D-Glucose 6-phosphate (R00959, EC 5.4.2.2). Catalysed by phosphoglucomutase: pgm (PSPPH_2317); phosphomannomutase / phosphoglucomutase: algC (PSPPH_0207).
Step 3: D-Glucose 1-phosphate <=> UDP-glucose. UTP + D-Glucose 1-phosphate <=> Diphosphate + UDP-glucose (R00289, EC 2.7.7.9). Catalysed by UTP--glucose-1-phosphate uridylyltransferase: galU (PSPPH_2260).

## GDP-Man biosynthesis, Fru-6P => GDP-Man (module M01000, complete in this genome)
Step 1: D-Fructose 6-phosphate <=> D-Mannose 6-phosphate. D-Mannose 6-phosphate <=> D-Fructose 6-phosphate (R00772, EC 5.3.1.8). Catalysed by mannose-1-phosphate guanylyltransferase / mannose-6-phosphate isomerase: algA (PSPPH_1107), PSPPH_3223.
Step 2: D-Mannose 6-phosphate <=> D-Mannose 1-phosphate (R01818, EC 5.4.2.8). Catalysed by phosphomannomutase / phosphoglucomutase: algC.
Step 3: D-Mannose 1-phosphate <=> GDP-mannose. GTP + D-Mannose 1-phosphate <=> Diphosphate + GDP-mannose (R00885, EC 2.7.7.13). Catalysed by mannose-1-phosphate guanylyltransferase: PSPPH_0984; mannose-1-phosphate guanylyltransferase / mannose-6-phosphate isomerase: algA, PSPPH_3223.

## UDP-Galf biosynthesis, UDP-Glc => UDP-Galf (module M01004, complete in this genome)
Step 1: UDP-glucose <=> UDP-alpha-D-galactose (R00291, EC 5.1.3.2). Catalysed by UDP-glucose 4-epimerase: galE (PSPPH_2479), PSPPH_4519.
Step 2: UDP-alpha-D-galactose <=> UDP-alpha-D-galactofuranose (R00505, EC 5.4.99.9). Catalysed by UDP-galactopyranose mutase: glf (PSPPH_2481).

## Further reactions
UDP-glucose => UDP-glucuronate. UDP-glucose + H2O + 2 NAD+ <=> UDP-glucuronate + 2 NADH + 2 H+ (R00286, EC 1.1.1.22). Catalysed by UDPglucose 6-dehydrogenase: PSPPH_2809.
UDP-N-acetyl-alpha-D-glucosamine <=> UDP-N-acetyl-D-mannosamine (R00420, EC 5.1.3.14). Catalysed by UDP-N-acetylglucosamine 2-epimerase (non-hydrolysing): PSPPH_1083.
Chitin => N-Acetyl-D-glucosamine. Chitin + H2O <=> N-Acetyl-D-glucosamine + Chitin (R01206, EC 3.2.1.14). Catalysed by chitinase: PSPPH_4807.
N-Acetyl-D-glucosamine => N-Acetyl-alpha-D-glucosamine 1-phosphate. N-Acetyl-D-glucosamine + ATP <=> N-Acetyl-alpha-D-glucosamine 1-phosphate + ADP (R08968, EC 2.7.1.162, 2.7.1.-). Catalysed by N-acetylmuramate 1-kinase: PSPPH_0637.
Chitin => Chitobiose. Chitin + H2O <=> Chitobiose + Chitin (R02334, EC 3.2.1.14). Catalysed by chitinase: PSPPH_4807.
Chitobiose => N-Acetyl-D-glucosamine. Chitobiose + H2O <=> 2 N-Acetyl-D-glucosamine (R00022, EC 3.2.1.52). Catalysed by beta-N-acetylhexosaminidase: nagZ (PSPPH_3201).
alpha-D-Glucose 6-phosphate <=> beta-D-Fructose 6-phosphate (R02740, EC 5.3.1.9). Catalysed by glucose-6-phosphate isomerase: pgi (PSPPH_0852).
alpha-D-Glucose 6-phosphate <=> D-Fructose 6-phosphate (R13199, EC 5.3.1.9). Catalysed by glucose-6-phosphate isomerase: pgi.
D-Glucose 1-phosphate <=> CDP-glucose. CTP + D-Glucose 1-phosphate <=> Diphosphate + CDP-glucose (R00956, EC 2.7.7.33). Catalysed by glucose-1-phosphate cytidylyltransferase: PSPPH_0961.
D-Glucose 1-phosphate => dTDP-glucose. dTTP + D-Glucose 1-phosphate <=> Diphosphate + dTDP-glucose (R02328, EC 2.7.7.24). Catalysed by glucose-1-phosphate thymidylyltransferase: rfbA (PSPPH_0967).
UDP-L-arabinose <=> UDP-L-arabinofuranose (R09009, EC 5.4.99.9). Catalysed by UDP-galactopyranose mutase: glf.
GDP-mannose => GDP-D-mannuronate. GDP-mannose + H2O + 2 NAD+ <=> GDP-D-mannuronate + 2 NADH + 2 H+ (R00880, EC 1.1.1.132). Catalysed by GDP-mannose 6-dehydrogenase: algD (PSPPH_1118).
D-Fructose => D-Fructose 6-phosphate. ATP + D-Fructose <=> ADP + D-Fructose 6-phosphate (R00760, EC 2.7.1.4). Catalysed by fructokinase: mtlZ (PSPPH_2592).

## Modules complete in this genome
UDP-Glc biosynthesis, Glc => UDP-Glc (M00549)
UDP-GlcNAc biosynthesis, prokaryotes, Fru-6P => UDP-GlcNAc (M00909)
UDP-MurNAc biosynthesis, Fru-6P => UDP-MurNAc (M00995)
UDP-MurNAc biosynthesis, anhMurNAc => UDP-MurNAc (M00996)
UDP-Galf biosynthesis, UDP-Glc => UDP-Galf (M01004)
GDP-Man biosynthesis, Fru-6P => GDP-Man (M01000)
